L-isoleucine biosynthesis in Lactobacillus apis

Class: Amino-acid biosynthesis. Proteins placed by automatic annotation (unreviewed entries).

Sub-pathway: L-isoleucine from 2-oxobutanoate
Step 4 of 4: branched-chain-amino-acid transaminase (EC 2.6.1.42). Genes: ilvE (JF72_13880, A0A0F4LP57)
  L-isoleucine + 2-oxoglutarate = (S)-3-methyl-2-oxopentanoate + L-glutamate [RHEA:24801]
  L-valine + 2-oxoglutarate = 3-methyl-2-oxobutanoate + L-glutamate [RHEA:24813]
  L-leucine + 2-oxoglutarate = 4-methyl-2-oxopentanoate + L-glutamate [RHEA:18321]
